A KEGG organism pathway
Organism: Gluconacetobacter diazotrophicus PA1 5 (Brazil) (Prokaryotes > Bacteria > Alphaproteobacteria > Gluconacetobacter)
Derived from the reference map by orthology, which does not show that the pathway is active here.

Reaction sequence 1
1) Cob(II)yrinate a,c diamide => Adenosyl cobyrinate a,c diamide. 2 ATP + 2 Cob(II)yrinate a,c diamide + [Reduced NADPH---hemoprotein reductase] <=> 2 Triphosphate + 2 Adenosyl cobyrinate a,c diamide + [Oxidized NADPH---hemoprotein reductase] (R12184, EC 2.5.1.17). Catalysed by cob(I)alamin adenosyltransferase: GDI3114; cob(I)alamin adenosyltransferase: btuR (GDI0033).
2) Adenosyl cobyrinate a,c diamide => Adenosyl cobyrinate hexaamide. Adenosyl cobyrinate a,c diamide + 4 L-Glutamine + 4 ATP + 4 H2O <=> Adenosyl cobyrinate hexaamide + 4 L-Glutamate + 4 Orthophosphate + 4 ADP (R05225, EC 6.3.5.10). Catalysed by adenosylcobyric acid synthase: cobQ (GDI0034).
3) Adenosyl cobyrinate hexaamide => Adenosyl cobinamide. ATP + Adenosyl cobyrinate hexaamide + (R)-1-Aminopropan-2-ol <=> ADP + Orthophosphate + Adenosyl cobinamide (R07302, EC 6.3.1.10). Catalysed by cobalamin biosynthesis protein CobC: cobD (GDI0035); adenosylcobinamide-phosphate synthase: cobD (GDI0655).
4) Adenosyl cobinamide => Adenosyl cobinamide phosphate. Adenosyl cobinamide + ATP <=> Adenosyl cobinamide phosphate + ADP (R05221, EC 2.7.1.156). Catalysed by adenosylcobinamide kinase / adenosylcobinamide-phosphate guanylyltransferase: cobP (GDI0846). Alternatively: Adenosyl cobinamide + GTP <=> Adenosyl cobinamide phosphate + GDP (R06558, EC 2.7.1.156). Catalysed by adenosylcobinamide kinase / adenosylcobinamide-phosphate guanylyltransferase: cobP.
Alternative to steps 3-4: Adenosyl cobyrinate hexaamide => Adenosyl cobinamide phosphate. Adenosyl cobyrinate hexaamide + D-1-Aminopropan-2-ol O-phosphate + ATP <=> Adenosyl cobinamide phosphate + ADP + Orthophosphate (R06529, EC 6.3.1.10). Catalysed by cobalamin biosynthesis protein CobC: cobD; adenosylcobinamide-phosphate synthase: cobD.
5) Adenosyl cobinamide phosphate => Adenosine-GDP-cobinamide. Adenosyl cobinamide phosphate + GTP <=> Adenosine-GDP-cobinamide + Diphosphate (R05222, EC 2.7.7.62). Catalysed by adenosylcobinamide kinase / adenosylcobinamide-phosphate guanylyltransferase: cobP.
6) New starting compound: Dimethylbenzimidazole => N1-(5-Phospho-alpha-D-ribosyl)-5,6-dimethylbenzimidazole. Nicotinate D-ribonucleotide + Dimethylbenzimidazole <=> Nicotinate + N1-(5-Phospho-alpha-D-ribosyl)-5,6-dimethylbenzimidazole + H+ (R04148, EC 2.4.2.21). Catalysed by nicotinate-nucleotide--dimethylbenzimidazole phosphoribosyltransferase: cobT (GDI0845).
7) N1-(5-Phospho-alpha-D-ribosyl)-5,6-dimethylbenzimidazole => alpha-Ribazole. N1-(5-Phospho-alpha-D-ribosyl)-5,6-dimethylbenzimidazole + H2O <=> alpha-Ribazole + Orthophosphate (R04594, EC 3.1.3.73). Catalysed by alpha-ribazole phosphatase: GDI0663, cobC (GDI1629).
8) Adenosine-GDP-cobinamide + alpha-Ribazole => Cobamide coenzyme. Cobamide coenzyme + GMP <=> Adenosine-GDP-cobinamide + alpha-Ribazole (R05223, EC 2.7.8.26). Catalysed by adenosylcobinamide-GDP ribazoletransferase: cobS (GDI0844).

Reaction sequence 2 (genes listed for only part of it)
1) L-Glutamate => L-Glutamyl-tRNA(Glu). tRNA(Glu) + L-Glutamate + ATP <=> L-Glutamyl-tRNA(Glu) + Diphosphate + AMP (R05578, EC 6.1.1.17). Catalysed by glutamyl-tRNA synthetase: gltX (GDI0050), gltX (GDI2211).
2) L-Glutamyl-tRNA(Glu) => (S)-4-Amino-5-oxopentanoate. Reaction R04109. No gene is listed for this step.
3) (S)-4-Amino-5-oxopentanoate => 5-Aminolevulinate. Reaction R02272. No gene is listed for this step.
4) 5-Aminolevulinate => Porphobilinogen. 2 5-Aminolevulinate <=> Porphobilinogen + 2 H2O (R00036, EC 4.2.1.24). Catalysed by porphobilinogen synthase: hemB (GDI3014).
5) Porphobilinogen => Hydroxymethylbilane. 4 Porphobilinogen + H2O <=> Hydroxymethylbilane + 4 Ammonia (R00084, EC 2.5.1.61). Catalysed by hydroxymethylbilane synthase: hemC (GDI2070).
6) Hydroxymethylbilane => Uroporphyrinogen III. Hydroxymethylbilane <=> Uroporphyrinogen III + H2O (R03165, EC 4.2.1.75). Catalysed by uroporphyrinogen-III synthase: GDI2069.
7) Uroporphyrinogen III => Coproporphyrinogen III. Uroporphyrinogen III <=> Coproporphyrinogen III + 4 CO2 (R03197, EC 4.1.1.37). Catalysed by uroporphyrinogen decarboxylase: hemE (GDI1215).
8) Coproporphyrinogen III => Protoporphyrinogen IX. Coproporphyrinogen III + Oxygen <=> Protoporphyrinogen IX + 2 CO2 + 2 H2O (R03220, EC 1.3.3.3). Catalysed by coproporphyrinogen III oxidase: hemF (GDI2058). Alternatively: Coproporphyrinogen III + 2 S-Adenosyl-L-methionine <=> Protoporphyrinogen IX + 2 CO2 + 2 L-Methionine + 2 5'-Deoxyadenosine (R06895, EC 1.3.98.3). Catalysed by oxygen-independent coproporphyrinogen III oxidase: hemN (GDI1276).
9) Protoporphyrinogen IX => Protoporphyrin. Protoporphyrinogen IX + 3 Acceptor <=> Protoporphyrin + 3 Reduced acceptor (R12605, EC 1.3.99.-). Catalysed by protoporphyrinogen IX oxidase: GDI1213.
10) Protoporphyrin => Heme. Protoporphyrin + Fe2+ <=> Heme + 2 H+ (R00310, EC 4.98.1.1). Catalysed by protoporphyrin/coproporphyrin ferrochelatase: hemH (GDI1322).

Reaction sequence 3 (genes listed for only part of it)
1) L-Glutamyl-tRNA(Glu) => (S)-4-Amino-5-oxopentanoate. Reaction R04109. No gene is listed for this step.
2) (S)-4-Amino-5-oxopentanoate => 5-Aminolevulinate. Reaction R02272. No gene is listed for this step.
3) 5-Aminolevulinate => Porphobilinogen. Reaction R00036 (hemB), as in step 4 of reaction sequence 2.
4) Porphobilinogen => Hydroxymethylbilane. Reaction R00084 (hemC), as in step 5 of reaction sequence 2.
5) Hydroxymethylbilane => Uroporphyrinogen III. Reaction R03165 (GDI2069), as in step 6 of reaction sequence 2.
6) Uroporphyrinogen III => Precorrin 2. 2 S-Adenosyl-L-methionine + Uroporphyrinogen III <=> 2 S-Adenosyl-L-homocysteine + Precorrin 2 (R03194, EC 2.1.1.107). Catalysed by uroporphyrin-III C-methyltransferase / precorrin-2 dehydrogenase / sirohydrochlorin ferrochelatase: cysG (GDI0165).
7) Precorrin 2 => Sirohydrochlorin. Precorrin 2 + NAD+ <=> Sirohydrochlorin + NADH + H+ (R03947, EC 1.3.1.76). Catalysed by uroporphyrin-III C-methyltransferase / precorrin-2 dehydrogenase / sirohydrochlorin ferrochelatase: cysG.
8) Sirohydrochlorin => Siroheme. Siroheme + 2 H+ <=> Fe2+ + Sirohydrochlorin (R02864, EC 4.99.1.4). Catalysed by uroporphyrin-III C-methyltransferase / precorrin-2 dehydrogenase / sirohydrochlorin ferrochelatase: cysG.

Further reactions
Hydrogenobyrinate a,c diamide => Cob(II)yrinate a,c diamide. Hydrogenobyrinate a,c diamide + Cobalt ion + ATP + H2O <=> Cob(II)yrinate a,c diamide + Orthophosphate + ADP + H+ (R05227, EC 6.6.1.2). Catalysed by cobaltochelatase CobS: cobS (GDI1893); cobaltochelatase CobT: cobT (GDI1892).
Coproporphyrin III => Fe-coproporphyrin III. Fe-coproporphyrin III + 2 H+ <=> Coproporphyrin III + Fe2+ (R11329, EC 4.99.1.9). Catalysed by protoporphyrin/coproporphyrin ferrochelatase: hemH.
Glycine => 5-Aminolevulinate. Succinyl-CoA + Glycine <=> 5-Aminolevulinate + CoA + CO2 (R00830, EC 2.3.1.37). Catalysed by 5-aminolevulinate synthase: hemA (GDI2299).
Cob(I)yrinate a,c diamide => Adenosyl cobyrinate a,c diamide. Cob(I)yrinate a,c diamide + ATP <=> Adenosyl cobyrinate a,c diamide + Triphosphate (R05220, EC 2.5.1.17). Catalysed by cob(I)alamin adenosyltransferase: GDI3114; cob(I)alamin adenosyltransferase: btuR.
Uroporphyrinogen I => Coproporphyrinogen I. Uroporphyrinogen I <=> Coproporphyrinogen I + 4 CO2 (R04972, EC 4.1.1.37). Catalysed by uroporphyrinogen decarboxylase: hemE.
Fe2+ => Fe3+. Oxygen + 4 Fe2+ + 4 H+ <=> 4 Fe3+ + 2 H2O (R00078, EC 1.16.3.1). Catalysed by bacterioferritin: GDI2684, BFR (GDI3694).
Heme => Heme O. Heme + H2O + trans,trans-Farnesyl diphosphate <=> Heme O + Diphosphate (R07411, EC 2.5.1.141). Catalysed by heme o synthase: ctaB (GDI2100).
Heme O => Heme A. Heme O + H2O + 2 Acceptor <=> Heme A + 2 Reduced acceptor (R07412, EC 1.17.99.9). Catalysed by heme a synthase: GDI1341.
Cob(I)alamin => Cobamide coenzyme. ATP + Cob(I)alamin <=> Triphosphate + Cobamide coenzyme (R01492, EC 2.5.1.17). Catalysed by cob(I)alamin adenosyltransferase: GDI3114; cob(I)alamin adenosyltransferase: btuR.
Cobinamide => Adenosyl cobinamide. ATP + Cobinamide <=> Triphosphate + Adenosyl cobinamide (R07268, EC 2.5.1.17). Catalysed by cob(I)alamin adenosyltransferase: GDI3114; cob(I)alamin adenosyltransferase: btuR.

The pathway described above: Porphyrin metabolism - Gluconacetobacter diazotrophicus PA1 5 (Brazil)
KEGG pathway gdi00860
Class: Metabolism > Metabolism of cofactors and vitamins

Modules complete in this genome
Cobalamin biosynthesis, cobyrinate a,c-diamide => cobalamin (M00122)
